D-ribose degradation in Ustilago bromivora

Class: Carbohydrate metabolism. Proteins placed by automatic annotation (unreviewed entries).

Sub-pathway: D-ribose 5-phosphate from beta-D-ribopyranose
Step 2 of 2: ribokinase (EC 2.7.1.15). Genes: UBRO2_00035 (A0A1K0HAG1)
  D-ribose + ATP = D-ribose 5-phosphate + ADP + H(+) [RHEA:13697]
